LPS O-antigen biosynthesis in Halovibrio variabilis

Class: Bacterial outer membrane biogenesis. Proteins placed by automatic annotation (unreviewed entries).

Member: dTDP-4-dehydrorhamnose reductase (EC 1.1.1.133). Genes: HVA01_33380 (A0A511UX22)
  dTDP-beta-L-rhamnose + NADP(+) = dTDP-4-dehydro-beta-L-rhamnose + NADPH + H(+) [RHEA:21796]
